Riboflavin biosynthesis in Sphingobium yanoikuyae ATCC 51230

Class: Cofactor biosynthesis. Proteins placed by automatic annotation (unreviewed entries).

Sub-pathway: 2-hydroxy-3-oxobutyl phosphate from D-ribulose 5-phosphate
Step 1 of 1: 3,4-dihydroxy-2-butanone-4-phosphate synthase (EC 4.1.99.12). Genes: ribB (HMPREF9718_01774, K9CTJ1)
  D-ribulose 5-phosphate = (2S)-2-hydroxy-3-oxobutyl phosphate + formate + H(+) [RHEA:18457]

Sub-pathway: 5-amino-6-(D-ribitylamino)uracil from GTP
Step 1 of 4: GTP cyclohydrolase II (EC 3.5.4.25). Genes: ribA (HMPREF9718_02112, K9CQY5)
  GTP + 4 H2O = 2,5-diamino-6-hydroxy-4-(5-phosphoribosylamino)-pyrimidine + formate + 2 phosphate + 3 H(+) [RHEA:23704]
Step 2 of 4: diaminohydroxyphosphoribosylaminopyrimidine deaminase (EC 3.5.4.26); 5-amino-6-(5-phosphoribosylamino)uracil reductase (EC 1.1.1.193). Genes: HMPREF9718_01772 (K9CPK7)
  2,5-diamino-6-hydroxy-4-(5-phosphoribosylamino)-pyrimidine + H2O + H(+) = 5-amino-6-(5-phospho-D-ribosylamino)uracil + NH4(+) [RHEA:21868]
  5-amino-6-(5-phospho-D-ribitylamino)uracil + NADP(+) = 5-amino-6-(5-phospho-D-ribosylamino)uracil + NADPH + H(+) [RHEA:17845]

Sub-pathway: riboflavin from 2-hydroxy-3-oxobutyl phosphate and 5-amino-6-(D-ribitylamino)uracil
Step 1 of 2: 6,7-dimethyl-8-ribityllumazine synthase (EC 2.5.1.78). Genes: ribH (HMPREF9718_01775, K9D5M4)
  (2S)-2-hydroxy-3-oxobutyl phosphate + 5-amino-6-(D-ribitylamino)uracil = 6,7-dimethyl-8-(1-D-ribityl)lumazine + phosphate + 2 H2O + H(+) [RHEA:26152]
